Pathway: MAPK signaling pathway - Pleurodeles waltl (Iberian ribbed newt)
KEGG pathway pwl04010
Organism: Pleurodeles waltl (Iberian ribbed newt) (Eukaryotes > Animals > Amphibians > Caudata)
Projected from a reference pathway through KEGG orthologs, so not all of it need apply to this organism.
Class: Environmental Information Processing > Signal transduction

The mitogen-activated protein kinase (MAPK) cascade is a highly conserved module that is involved in various cellular functions, including cell proliferation, differentiation and migration. Mammals express at least four distinctly regulated groups of MAPKs, extracellular signal-related kinases (ERK)-1/2, Jun amino-terminal kinases (JNK1/2/3), p38 proteins (p38alpha/beta/gamma/delta) and ERK5, that are activated by specific MAPKKs: MEK1/2 for ERK1/2, MKK3/6 for the p38, MKK4/7 (JNKK1/2) for the JNKs, and MEK5 for ERK5. Each MAPKK, however, can be activated by more than one MAPKKK, increasing the complexity and diversity of MAPK signalling. Presumably each MAPKKK confers responsiveness to distinct stimuli. For example, activation of ERK1/2 by growth factors depends on the MAPKKK c-Raf, but other MAPKKKs may activate ERK1/2 in response to pro-inflammatory stimuli.

[Interactions and regulation (reference wiring, genes placed by orthology)]
* 3',5'-Cyclic AMP activates RAPGEF2 and PRKACB/138292875 [PKA].
* RAPGEF2 activates HRAS group (HRAS, KRAS, NRAS, RRAS, RRAS2, MRAS, 138246319 [KRAS]).
* HRAS group activates BRAF, RAF1 and ARAF.
* HRAS group is linked to MAP3K1 (relation type not given).
* ARAF activates MAP2K1 and MAP2K2 by phosphorylation.
* MAP2K2 phosphorylates MAPK1/MAPK3.
* MAPK1/MAPK3 binds LAMTOR3.
* MAPK1/MAPK3 phosphorylates MAPT, STMN1, PLA2G4F/PLA2G4A/138246151 [PLA2G4], MKNK2/MKNK1, RPS6KA3 group (RPS6KA3, RPS6KA6, RPS6KA1, RPS6KA2), ELK1, ELK4 and the complex of MYC + MAX.
* LAMTOR3 binds MAP2K1 and MAP2K2.
* MAP2K1 phosphorylates MAPK1/MAPK3.
* RPS6KA3 group phosphorylates ATF4.
* MKNK2/MKNK1 phosphorylates ATF4.
* RAF1 phosphorylates MAP2K1 and MAP2K2.
* BRAF phosphorylates MAP2K1 and MAP2K2.
* MAP3K1 phosphorylates IKBKB/IKBKG, MAP2K4, MAP2K1 and MAP2K2.
* IKBKB/IKBKG acts indirectly on NFKB1/NFKB2/RELA.
* MAP2K4 binds MAPK8IP3, CRKL/CRK/138304209 [CRK], FLNA and ARRB2/138249738 [ARRB].
* MAP2K4 phosphorylates MAPK10/MAPK8.
* MAPK8IP3 binds MAP3K1.
* MAPK10/MAPK8 binds MAPK8IP3 and CRKL/CRK/138304209 [CRK].
* MAPK10/MAPK8 phosphorylates JUN/FOS, JUND, ELK1 and TP53.
* MAPK10/MAPK8 inhibits NFATC1 and NFATC3 by phosphorylation.
* PRKACB/138292875 [PKA] phosphorylates RAP1A/RAP1B.
* RAP1A/RAP1B activates BRAF.
* Diacylglycerol activates PRKCA/PRKCB/PRKCG and PRKACB/138292875 [PKA].
* PRKCA/PRKCB/PRKCG phosphorylates HRAS group and RAF1.
* CACNA1A group (CACNA1A, CACNA1B, CACNA1C, CACNA1D, CACNA1E, CACNA1F, CACNA1G, CACNA1H, CACNA1I, CACNA1S, CACNA2D1, CACNA2D2, CACNA2D3, CACNA2D4, CACNB1, CACNB2, CACNG1, CACNG2, CACNG3, CACNG4, CACNG5, CACNG6, CACNG7, CACNG8) is linked to RASGRF1/RASGRF2 and RASGRP1 group (RASGRP1, RASGRP2, RASGRP3, 138259338 [RASGRP1]) via Calcium cation.
* RASGRP1 group activates HRAS group.
* RASGRF1/RASGRF2 activates HRAS group.
* EGF group (EGF, TGFA, AREG, FGF1, FGF2, FGF18, FGF9, FGF16, FGF17, FGF22, FGF10, FGF3, FGF4, FGF7, FGF6, FGF20, FGF8, FGF19, FGF23, NGF, BDNF, NTF3, NTF4, INS, IGF1, IGF2, PDGFA, PDGFB, PDGFD, PDGFC, KITLG, FLT3LG, VEGFB, VEGFA, PGF, VEGFD, VEGFC, HGF, ANGPT1, ANGPT2, EFNA2, EFNA4, EFNA3, EFNA1, EFNA5, GDNF, NRTN, ARTN, 138302123 [TGFA], 138296372 [EREG], 138284004 [FGF], 138301510 [FGF], 138247399 [FGF21], 138283242 [INS], 138246388 [IGF2], 138245698 [VEGFC_D], 138284726 [ANGPT2]) activates EGFR group (EGFR, ERBB2, ERBB3, ERBB4, FGFR1, FGFR3, FGFR4, NGFR, NTRK1, NTRK2, INSR, IGF1R, PDGFRA, PDGFRB, CSF1R, KIT, FLT3, FLT1, FLT4, KDR, MET, TEK, EPHA2, RET, 138261682 [NGFR], 138261579 [FLT1]).
* GNA12/GNG12 activates RASA2.
* RASA2 inhibits HRAS group.
* SOS2/SOS1 binds GRB2.
* SOS2/SOS1 activates HRAS group.
* GRB2 binds EGFR group.
* NF1 inhibits HRAS group.
* RASA1 inhibits HRAS group.
* PTPRR group (PTPRR, PTPN5, PTPN7, DUSP3) inhibits MAPK1/MAPK3 by dephosphorylation.
* DUSP1 group (DUSP1, DUSP8, DUSP16, DUSP4, DUSP5, DUSP6, DUSP10, 138246359 [DUSP2S], 138258827 [DUSP2S], 138259402 [DUSP10]) inhibits MAPK1/MAPK3 by dephosphorylation.
* HSPA8/138246585 [HSPA1_6_8] inhibits MAPK10/MAPK8.
* PPP3CC group (PPP3CC, PPP3CA, PPP3CB, PPP3R1) dephosphorylates NFATC1 and NFATC3.
* The complex of ELK4 + ELK1 induces expression of FOS.
* RAC1 group (RAC1, CDC42, 138292652 [RAC1], 138293862 [RAC1], 138292651 [RAC2]) activates MAP3K1 and PAK1/PAK2.
* PAK1/PAK2 phosphorylates MAP3K2/138261743 [MAP3K3].
* MAP4K4/NRK phosphorylates MAP3K1.
* MAP4K3 phosphorylates MAP3K1.
* MAP3K9/MAP3K10 phosphorylates MAP2K7.
* MAP2K7 binds MAPK8IP3.
* MAP2K7 phosphorylates MAPK10/MAPK8.
* MAP3K8 phosphorylates MAP3K14, IKBKB/IKBKG, MAP2K1 and MAP2K2.
* MAP3K14 acts indirectly on NFKB1/NFKB2/RELA.
* MAP3K14 phosphorylates IKBKB/IKBKG.
* PPM1A inhibits MAP2K3, MAP2K6, MAP2K7 and MAP2K4 by dephosphorylation.
* MAP2K6 phosphorylates MAPK12 group (MAPK12, MAPK11, MAPK13, MAPK14, 138258841 [P38]).
* MAPK12 group phosphorylates ATF2, ELK1, TP53, ELK4, DDIT3, MAX, MEF2C, MAPKAPK5, MAPKAPK2/MAPKAPK3, RPS6KA5/RPS6KA4 and CDC25B.
* RPS6KA5/RPS6KA4 phosphorylates ATF4.
* MAPKAPK2/MAPKAPK3 phosphorylates HSPB1 and ATF4.
* MAPKAPK5 phosphorylates HSPB1.
* MAP2K3 phosphorylates MAPK12 group.
* MAPK8IP1 binds MAPK10/MAPK8, MAP2K7, MAP3K11 and MAP4K1.
* MAP4K1 phosphorylates MAP3K11.
* MAP3K11 binds MAPK8IP3.
* MAP3K11 phosphorylates MAP2K7.
* DUSP8 group (DUSP8, DUSP16, DUSP4, DUSP5, DUSP10, 138246359 [DUSP2S], 138258827 [DUSP2S], 138259402 [DUSP10]) inhibits MAPK10/MAPK8 and MAPK12 group by dephosphorylation.
* MECOM inhibits MAPK10/MAPK8.
* 138293906 [TNFSF6] activates FAS.
* FAS activates DAXX.
* DAXX activates MAP3K5/138285381 [MAP3K5].
* MAP3K5/138285381 [MAP3K5] phosphorylates MAP2K3 and MAP2K6.
* TGFB1 group (TGFB1, TGFB2, TGFB3, 138259406 [TGFB2]) activates TGFBR2/TGFBR1/138284943 [TGFBR2].
* TGFBR2/TGFBR1/138284943 [TGFBR2] activates DAXX.
* TNFRSF1A is linked to TRADD (relation type not given).
* TRADD activates TRAF2.
* TRADD indirectly activates CASP3.
* CASP3 activates STK4, PAK1/PAK2 and MAP3K1.
* TRAF2 activates MAP4K2, MAP3K5/138285381 [MAP3K5], MAP3K1 and TAB1.
* TAB1 activates MAP3K7.
* MAP3K7 phosphorylates MAP3K14, IKBKB/IKBKG, MAP2K3, MAP2K6 and NLK/138304238 [NLK].
* IL1R1/IL1RAP activates MYD88.
* MYD88 activates IRAK1/IRAK4.
* IRAK1/IRAK4 indirectly activates TRAF6.
* TRAF6 binds TAB1.
* MAP3K13 phosphorylates MAP2K7.
* MAP3K20 phosphorylates MAP2K7.
* AKT2/AKT1/AKT3 inhibits MAP3K5/138285381 [MAP3K5] and MAP2K4 by phosphorylation.
* PTPRR group inhibits MAPK10/MAPK8 and MAPK12 group by dephosphorylation.
* GADD45G/GADD45A activates MAP3K4.
* MAP3K4 activates MAP2K3 and MAP2K6 by phosphorylation.
* TAB2 binds TRAF6.
* TAB2 activates MAP3K7.
* ECSIT binds TRAF6.
* TAOK3/TAOK1/TAOK2 activates MAP2K3 and MAP2K6 by phosphorylation.
* PPM1B inhibits MAP3K7 by dephosphorylation.
* PPP5C inhibits MAP3K5/138285381 [MAP3K5] by dephosphorylation.
* MAP2K5 phosphorylates MAPK7.
* MAPK7 phosphorylates NR4A1.

[Genes]
* CASP3 (138245675): (RefSeq) caspase-3 [K02187; EC 3.4.22.56]
* DAXX (138301409): death-associated protein 6 [K02308]
* NFKB1 (138289946): nuclear factor NF-kappa-B p105 subunit [K02580]
* NGF (138300084): nerve growth factor, beta [K02582]
* 138261682: tumor necrosis factor receptor superfamily member 16 [K02583]
* NGFR (138299514): tumor necrosis factor receptor superfamily member 16 [K02583]
* PRKCA (138245885): classical protein kinase C alpha type [K02677; EC 2.7.11.13]
* HRAS (138284367): (RefSeq) GTPase HRas isoform X1 [K02833]
* SOS2 (138260310): son of sevenless [K03099]
* SOS1 (138296227): son of sevenless [K03099]
* TNFRSF1A (138303749): tumor necrosis factor receptor superfamily member 1A [K03158]
* TRADD (138267324): tumor necrosis factor receptor type 1-associated DEATH domain protein [K03171]
* TRAF2 (138301195): TNF receptor-associated factor 2 [K03173; EC 2.3.2.27]
* TRAF6 (138283758): TNF receptor-associated factor 6 [K03175; EC 2.3.2.27]
* NTRK1 (138268328): neurotrophic tyrosine kinase receptor type 1 [K03176; EC 2.7.10.1]
* 138246585: heat shock cognate 71 kDa protein-like isoform X1 [K03283]
* HSPA8 (138285012): heat shock cognate 71 kDa protein [K03283]
* CACNA1A (138292060): voltage-dependent calcium channel P/Q type alpha-1A [K04344]
* 138292875: cAMP-dependent protein kinase catalytic subunit alpha isoform X1 [K04345; EC 2.7.11.11]
* PRKACB (138293153): (RefSeq) cAMP-dependent protein kinase catalytic subunit beta isoform X1 [K04345; EC 2.7.11.11]
* GNA12 (138261208): (RefSeq) guanine nucleotide-binding protein subunit alpha-12 [K04346]
* GNG12 (138293312): (RefSeq) guanine nucleotide-binding protein G(I)/G(S)/G(O) subunit gamma-12 [K04347]
* PPP3CC (138265887): serine/threonine-protein phosphatase 2B catalytic subunit [K04348; EC 3.1.3.16]
* PPP3CA (138290040): serine/threonine-protein phosphatase 2B catalytic subunit [K04348; EC 3.1.3.16]
* PPP3CB (138300735): serine/threonine-protein phosphatase 2B catalytic subunit [K04348; EC 3.1.3.16]
* RASGRF1 (138284325): Ras-specific guanine nucleotide-releasing factor 1 [K04349]
* 138259338: RAS guanyl-releasing protein 1 [K04350]
* RASGRP1 (138260477): RAS guanyl-releasing protein 1 [K04350]
* RASA1 (138285208): Ras GTPase-activating protein 1 [K04352]
* RAP1A (138299933): (RefSeq) ras-related protein Rap-1A [K04353]
* BDNF (138283839): brain-derived neurotrophic factor [K04355]
* NTF3 (138287726): neurotrophin 3 [K04356]
* EGF (138290466): epidermal growth factor [K04357]
* FGF18 (138245601): fibroblast growth factor [K04358]
* FGF9 (138248573): fibroblast growth factor [K04358]
* FGF16 (138261728): fibroblast growth factor [K04358]
* FGF17 (138265871): fibroblast growth factor [K04358]
* FGF22 (138268299): fibroblast growth factor [K04358]
* FGF10 (138283609): fibroblast growth factor [K04358]
* FGF3 (138283795): fibroblast growth factor [K04358]
* FGF4 (138283796): fibroblast growth factor [K04358]
* 138284004: fibroblast growth factor [K04358]
* FGF7 (138284088): fibroblast growth factor [K04358]
* FGF6 (138287716): fibroblast growth factor [K04358]
* FGF20 (138295906): fibroblast growth factor [K04358]
* FGF8 (138300330): fibroblast growth factor [K04358]
* 138301510: fibroblast growth factor [K04358]
* PDGFA (138261151): platelet-derived growth factor subunit A [K04359]
* NTRK2 (138288240): neurotrophic tyrosine kinase receptor type 2 [K04360; EC 2.7.10.1]
* EGFR (138261925): epidermal growth factor receptor [K04361; EC 2.7.10.1]
* FGFR1 (138265881): fibroblast growth factor receptor 1 [K04362; EC 2.7.10.1]
* PDGFRA (138246516): platelet-derived growth factor receptor alpha [K04363; EC 2.7.10.1]
* GRB2 (138246006): growth factor receptor-bound protein 2 [K04364]
* BRAF (138287468): B-Raf proto-oncogene serine/threonine-protein kinase [K04365; EC 2.7.11.1]
* RAF1 (138259131): RAF proto-oncogene serine/threonine-protein kinase [K04366; EC 2.7.11.1]
* MAP2K1 (138284290): mitogen-activated protein kinase kinase 1 [K04368; EC 2.7.12.2]
* MAP2K2 (138267329): mitogen-activated protein kinase kinase 2 [K04369; EC 2.7.12.2]
* LAMTOR3 (138290253): ragulator complex protein LAMTOR3 [K04370]
* MAPK1 (138266452): (RefSeq) mitogen-activated protein kinase 1 [K04371; EC 2.7.11.24]
* MAPK3 (138304200): (RefSeq) mitogen-activated protein kinase 3 [K04371; EC 2.7.11.24]
* MKNK2 (138267798): MAP kinase interacting serine/threonine kinase [K04372; EC 2.7.11.1]
* MKNK1 (138293496): MAP kinase interacting serine/threonine kinase [K04372; EC 2.7.11.1]
* RPS6KA3 (138250285): ribosomal protein S6 kinase alpha-1/2/3/6 [K04373; EC 2.7.11.1]
* RPS6KA6 (138265041): ribosomal protein S6 kinase alpha-1/2/3/6 [K04373; EC 2.7.11.1]
* RPS6KA1 (138284848): ribosomal protein S6 kinase alpha-1/2/3/6 [K04373; EC 2.7.11.1]
* RPS6KA2 (138295886): ribosomal protein S6 kinase alpha-1/2/3/6 [K04373; EC 2.7.11.1]
* ATF4 (138292591): cyclic AMP-dependent transcription factor ATF-4 [K04374]
* ELK1 (138261038): ETS domain-containing protein Elk-1 [K04375]
* ELK4 (138299881): ETS domain-containing protein Elk-4 [K04376]
* MYC (138282821): Myc proto-oncogene protein [K04377]
* FOS (138260200): proto-oncogene protein c-fos [K04379]
* MAPT (138299617): microtubule-associated protein tau [K04380]
* STMN1 (138284766): stathmin 1 [K04381]
* IL1R1 (138250050): interleukin 1 receptor type I [K04386]
* TGFBR2 (138262180): TGF-beta receptor type-2 [K04388; EC 2.7.11.30]
* 138284943: TGF-beta receptor type-2 [K04388; EC 2.7.11.30]
* 138293906: tumor necrosis factor ligand superfamily member 6-like [K04389]
* FAS (138300486): tumor necrosis factor receptor superfamily member 6 [K04390]
* RAC1 (138261401): (RefSeq) ras-related C3 botulinum toxin substrate 1 isoform X1 [K04392]
* 138292652: ras-related C3 botulinum toxin substrate 1-like [K04392]
* 138293862: ras-related C3 botulinum toxin substrate 1-like [K04392]
* CDC42 (138300902): (RefSeq) cell division control protein 42 homolog isoform X1 [K04393]
* GADD45G (138275585): (RefSeq) growth arrest and DNA damage-inducible protein GADD45 gamma [K04402]
* GADD45A (138293315): (RefSeq) growth arrest and DNA damage-inducible protein GADD45 alpha isoform X1 [K04402]
* TAB1 (138292596): TAK1-binding protein 1 [K04403]
* TAB2 (138296249): TAK1-binding protein 2 [K04404]
* ECSIT (138292986): evolutionarily conserved signaling intermediate in Toll pathway [K04405]
* MAP4K3 (138296161): mitogen-activated protein kinase kinase kinase kinase 3 [K04406; EC 2.7.11.1]
* MAP4K4 (138250048): mitogen-activated protein kinase kinase kinase kinase 4 [K04407; EC 2.7.11.1]
* NRK (138262560): mitogen-activated protein kinase kinase kinase kinase 4 [K04407; EC 2.7.11.1]
* MAP4K1 (138259342): mitogen-activated protein kinase kinase kinase kinase 1 [K04408; EC 2.7.11.1]
* PAK1 (138249800): (RefSeq) serine/threonine-protein kinase PAK 1 [K04409; EC 2.7.11.1]
* PAK2 (138265681): p21-activated kinase 2 [K04410; EC 2.7.11.1]
* STK4 (138303950): serine/threonine kinase 4 [K04411]
* MAP4K2 (138259980): mitogen-activated protein kinase kinase kinase kinase 2 [K04414; EC 2.7.11.1]
* MAP3K8 (138261832): mitogen-activated protein kinase kinase kinase 8 [K04415; EC 2.7.11.25]
* MAP3K1 (138283989): mitogen-activated protein kinase kinase kinase 1 [K04416; EC 2.7.11.25]
* MAP3K9 (138260377): mitogen-activated protein kinase kinase kinase 9 [K04417; EC 2.7.11.25]
* MAP3K10 (138259474): mitogen-activated protein kinase kinase kinase 10 [K04418; EC 2.7.11.25]
* MAP3K11 (138259917): mitogen-activated protein kinase kinase kinase 11 [K04419; EC 2.7.11.25]
* MAP3K2 (138286615): mitogen-activated protein kinase kinase kinase 2 [K04420; EC 2.7.11.25]
* 138261743: mitogen-activated protein kinase kinase kinase 3 [K04421; EC 2.7.11.25]
* MAP3K13 (138285621): mitogen-activated protein kinase kinase kinase 13 [K04422; EC 2.7.11.25]
* MAP3K20 (138285439): sterile alpha motif and leucine zipper containing kinase AZK [K04424; EC 2.7.11.25]
* 138285381: mitogen-activated protein kinase kinase kinase 5 [K04426; EC 2.7.11.25]
* MAP3K5 (138295973): mitogen-activated protein kinase kinase kinase 5 [K04426; EC 2.7.11.25]
* MAP3K7 (138296410): mitogen-activated protein kinase kinase kinase 7 [K04427; EC 2.7.11.25]
* MAP3K4 (138295889): mitogen-activated protein kinase kinase kinase 4 [K04428; EC 2.7.11.25]
* TAOK3 (138266098): thousand and one amino acid protein kinase [K04429; EC 2.7.11.1]
* TAOK1 (138285827): thousand and one amino acid protein kinase [K04429; EC 2.7.11.1]
* TAOK2 (138304221): thousand and one amino acid protein kinase [K04429; EC 2.7.11.1]
* MAP2K4 (138246126): mitogen-activated protein kinase kinase 4 [K04430; EC 2.7.12.2]
* MAP2K7 (138292882): mitogen-activated protein kinase kinase 7 [K04431; EC 2.7.12.2]
* MAP2K3 (138261262): mitogen-activated protein kinase kinase 3 [K04432; EC 2.7.12.2]
* MAP2K6 (138245860): mitogen-activated protein kinase kinase 6 [K04433; EC 2.7.12.2]
* MAPK8IP1 (138283710): mitogen-activated protein kinase 8 interacting protein 1 [K04434]
* MAPK8IP3 (138261543): mitogen-activated protein kinase 8 interacting protein 3 [K04436]
* FLNA (138260941): filamin-A [K04437]
* CRKL (138266388): C-crk adapter molecule crk [K04438]
* CRK (138285753): C-crk adapter molecule crk [K04438]
* 138304209: C-crk adapter molecule crk [K04438]
* 138249738: beta-arrestin [K04439]
* ARRB2 (138268397): beta-arrestin [K04439]
* MAPK10 (138296740): mitogen-activated protein kinase 8/9/10 (c-Jun N-terminal kinase) [K04440; EC 2.7.11.24]
* MAPK8 (138300954): mitogen-activated protein kinase 8/9/10 (c-Jun N-terminal kinase) [K04440; EC 2.7.11.24]
* 138258841: p38 MAP kinase [K04441; EC 2.7.11.24]
* MAPK12 (138288259): p38 MAP kinase [K04441; EC 2.7.11.24]
* MAPK11 (138288260): p38 MAP kinase [K04441; EC 2.7.11.24]
* MAPK13 (138299989): p38 MAP kinase [K04441; EC 2.7.11.24]
* MAPK14 (138299990): p38 MAP kinase [K04441; EC 2.7.11.24]
* MAPKAPK5 (138266252): mitogen-activated protein kinase-activated protein kinase 5 [K04442; EC 2.7.11.1]
* MAPKAPK2 (138299894): mitogen-activated protein kinase-activated protein kinase 2 [K04443; EC 2.7.11.1]
* MAPKAPK3 (138259199): mitogen-activated protein kinase-activated protein kinase 3 [K04444; EC 2.7.11.1]
* RPS6KA5 (138260059): ribosomal protein S6 kinase alpha-5 [K04445; EC 2.7.11.1]
* NFATC1 (138282360): nuclear factor of activated T-cells, cytoplasmic 1 [K04446]
* JUN (138293379): transcription factor AP-1 [K04448]
* JUND (138267527): transcription factor jun-D [K04449]
* ATF2 (138285453): cyclic AMP-dependent transcription factor ATF-2 [K04450]
* TP53 (138268754): (RefSeq) cellular tumor antigen p53 isoform X1 [K04451]
* DDIT3 (138292293): DNA damage-inducible transcript 3 [K04452]
* MAX (138260425): (RefSeq) protein max isoform X1 [K04453]
* MEF2C (138285247): MADS-box transcription enhancer factor 2C [K04454]
* HSPB1 (138286448): heat shock protein beta-1 [K04455]
* AKT2 (138259472): RAC serine/threonine-protein kinase [K04456; EC 2.7.11.1]
* AKT1 (138259522): RAC serine/threonine-protein kinase [K04456; EC 2.7.11.1]
* AKT3 (138295869): RAC serine/threonine-protein kinase [K04456; EC 2.7.11.1]
* PPM1A (138259586): protein phosphatase 1A [K04457; EC 3.1.3.16]
* PTPRR (138287687): receptor-type tyrosine-protein phosphatase R [K04458; EC 3.1.3.48]
* 138246359: dual specificity protein phosphatase [K04459; EC 3.1.3.16, 3.1.3.48]
* 138258827: dual specificity protein phosphatase [K04459; EC 3.1.3.16, 3.1.3.48]
* DUSP8 (138284415): dual specificity protein phosphatase [K04459; EC 3.1.3.16, 3.1.3.48]
* DUSP16 (138287537): dual specificity protein phosphatase [K04459; EC 3.1.3.16, 3.1.3.48]
* DUSP4 (138296497): dual specificity protein phosphatase [K04459; EC 3.1.3.16, 3.1.3.48]
* DUSP5 (138300258): dual specificity protein phosphatase [K04459; EC 3.1.3.16, 3.1.3.48]
* PPP5C (138259790): serine/threonine-protein phosphatase 5 [K04460; EC 3.1.3.16]
* PPM1B (138295605): protein phosphatase 1B [K04461; EC 3.1.3.16]
* MECOM (138265470): (RefSeq) histone-lysine N-methyltransferase MECOM isoform X1 [K04462; EC 2.1.1.367]
* MAP2K5 (138284277): mitogen-activated protein kinase kinase 5 [K04463; EC 2.7.12.2]
* MAPK7 (138304291): mitogen-activated protein kinase 7 [K04464; EC 2.7.11.24]
* NR4A1 (138292127): nuclear receptor subfamily 4 group A member 1 [K04465]
* MAP3K14 (138299581): mitogen-activated protein kinase kinase kinase 14 [K04466; EC 2.7.11.25]
* NLK (138286574): nemo like kinase [K04468; EC 2.7.11.24]
* 138304238: nemo like kinase [K04468; EC 2.7.11.24]
* NFKB2 (138300681): nuclear factor of kappa light polypeptide gene enhancer in B-cells 2 [K04469]
* 138283242: insulin [K04526]
* INS (138283243): insulin [K04526]
* INSR (138267579): insulin receptor [K04527; EC 2.7.10.1]
* TGFBR1 (138281757): TGF-beta receptor type-1 [K04674; EC 2.7.11.30]
* IL1RAP (138265221): interleukin 1 receptor accessory protein [K04723]
* MYD88 (138261746): myeloid differentiation primary response protein MyD88 [K04729]
* IRAK1 (138260934): interleukin-1 receptor-associated kinase 1 [K04730; EC 2.7.11.1]
* IRAK4 (138287882): interleukin-1 receptor-associated kinase 4 [K04733; EC 2.7.11.1]
* RELA (138259898): transcription factor p65 [K04735]
* CACNA1B (138301233): voltage-dependent calcium channel N type alpha-1B [K04849]
* CACNA1C (138287556): voltage-dependent calcium channel L type alpha-1C [K04850]
* CACNA1D (138259031): voltage-dependent calcium channel L type alpha-1D [K04851]
* CACNA1E (138293912): voltage-dependent calcium channel R type alpha-1E [K04852]
* CACNA1F (138260870): voltage-dependent calcium channel L type alpha-1F [K04853]
* CACNA1G (138245956): voltage-dependent calcium channel T type alpha-1G [K04854]
* CACNA1H (138261303): voltage-dependent calcium channel T type alpha-1H [K04855]
* CACNA1I (138292587): voltage-dependent calcium channel T type alpha-1I [K04856]
* CACNA1S (138300049): voltage-dependent calcium channel L type alpha-1S [K04857]
* CACNA2D1 (138287820): voltage-dependent calcium channel alpha-2/delta-1 [K04858]
* CACNA2D2 (138259194): voltage-dependent calcium channel alpha-2/delta-2 [K04859]
* CACNA2D3 (138259037): voltage-dependent calcium channel alpha-2/delta-3 [K04860]
* CACNA2D4 (138287558): voltage-dependent calcium channel alpha-2/delta-4 [K04861]
* CACNB1 (138299300): voltage-dependent calcium channel beta-1 [K04862]
* CACNB2 (138262064): voltage-dependent calcium channel beta-2 [K04863]
* CACNG1 (138245888): voltage-dependent calcium channel gamma-1 [K04866]
* CACNG2 (138292635): voltage-dependent calcium channel gamma-2 [K04867]
* CACNG3 (138261073): voltage-dependent calcium channel gamma-3 [K04868]
* CACNG4 (138245887): voltage-dependent calcium channel gamma-4 [K04869]
* CACNG5 (138245886): voltage-dependent calcium channel gamma-5 [K04870]
* CACNG6 (138246248): voltage-dependent calcium channel gamma-6 [K04871]
* CACNG7 (138246250): voltage-dependent calcium channel gamma-7 [K04872]
* CACNG8 (138246249): voltage-dependent calcium channel gamma-8 [K04873]
* ERBB2 (138299279): receptor tyrosine-protein kinase erbB-2 [K05083; EC 2.7.10.1]
* ERBB3 (138292165): receptor tyrosine-protein kinase erbB-3 [K05084; EC 2.7.10.1]
* ERBB4 (138285559): receptor tyrosine-protein kinase erbB-4 [K05085; EC 2.7.10.1]
* IGF1R (138284231): insulin-like growth factor 1 receptor [K05087; EC 2.7.10.1]
* PDGFRB (138245700): platelet-derived growth factor receptor beta [K05089; EC 2.7.10.1]
* CSF1R (138245699): macrophage colony-stimulating factor 1 receptor [K05090; EC 2.7.10.1]
* KIT (138246505): proto-oncogene tyrosine-protein kinase Kit [K05091; EC 2.7.10.1]
* FLT3 (138248544): fms-related tyrosine kinase 3 [K05092; EC 2.7.10.1]
* FGFR3 (138249785): fibroblast growth factor receptor 3 [K05094; EC 2.7.10.1]
* FGFR4 (138304455): fibroblast growth factor receptor 4 [K05095; EC 2.7.10.1]
* FLT1 (138248541): FMS-like tyrosine kinase 1 [K05096; EC 2.7.10.1]
* 138261579: FMS-like tyrosine kinase 1 [K05096; EC 2.7.10.1]
* FLT4 (138245695): FMS-like tyrosine kinase 4 [K05097; EC 2.7.10.1]
* KDR (138246493): kinase insert domain protein receptor [K05098; EC 2.7.10.1]
* MET (138287911): proto-oncogene tyrosine-protein kinase Met [K05099; EC 2.7.10.1]
* EPHA2 (138300558): Eph receptor A2 [K05103; EC 2.7.10.1]
* TEK (138300876): endothelial-specific receptor tyrosine kinase [K05121; EC 2.7.10.1]
* RET (138300603): proto-oncogene tyrosine-protein kinase Ret [K05126; EC 2.7.10.1]
* VEGFB (138259392): vascular endothelial growth factor A [K05448]
* VEGFA (138296838): vascular endothelial growth factor A [K05448]
* 138245698: vascular endothelial growth factor C/D [K05449]
* VEGFD (138250261): vascular endothelial growth factor C/D [K05449]
* VEGFC (138304538): vascular endothelial growth factor C/D [K05449]
* PDGFD (138248627): platelet derived growth factor C/D [K05450]
* PDGFC (138303766): platelet derived growth factor C/D [K05450]
* GDNF (138283209): glial cell derived neurotrophic factor [K05452]
* FLT3LG (138246324): fms-related tyrosine kinase 3 ligand [K05454]
* IGF1 (138287946): insulin-like growth factor 1 [K05459]
* HGF (138287819): hepatocyte growth factor [K05460]
* KITLG (138288228): KIT ligand [K05461]
* EFNA2 (138267905): ephrin-A [K05462]
* EFNA4 (138268593): ephrin-A [K05462]
* EFNA3 (138268597): ephrin-A [K05462]
* EFNA1 (138268599): ephrin-A [K05462]
* EFNA5 (138285838): ephrin-A [K05462]
* ANGPT1 (138282749): angiopoietin 1 [K05465]
* 138284726: angiopoietin 2 [K05466]
* ANGPT2 (138296569): angiopoietin 2 [K05466]
* CDC25B (138250334): (RefSeq) M-phase inducer phosphatase 2 isoform X1 [K05866; EC 3.1.3.48]
* PPP3R1 (138295767): serine/threonine-protein phosphatase 2B regulatory subunit [K06268]
* IKBKB (138265912): inhibitor of nuclear factor kappa-B kinase subunit beta [K07209; EC 2.7.11.10]
* IKBKG (138260877): inhibitor of nuclear factor kappa-B kinase subunit gamma [K07210]
* 138246319: GTPase KRas-like [K07827]
* KRAS (138287775): (RefSeq) GTPase KRas isoform X1 [K07827]
* NRAS (138299977): (RefSeq) GTPase NRas [K07828]
* RRAS (138246394): (RefSeq) ras-related protein R-Ras [K07830]
* RRAS2 (138284650): (RefSeq) ras-related protein R-Ras2 isoform X1 [K07830]
* MRAS (138285086): (RefSeq) ras-related protein M-Ras [K07831]
* RAP1B (138288042): (RefSeq) ras-related protein Rap-1b [K07836]
* 138292651: ras-related C3 botulinum toxin substrate 2 [K07860]
* RAPGEF2 (138303903): Rap guanine nucleotide exchange factor 2 [K08018]
* NF1 (138286410): neurofibromin 1 [K08052]
* RASA2 (138265846): Ras GTPase-activating protein 2 [K08053]
* TGFA (138265969): transforming growth factor, alpha [K08774]
* 138302123: transforming growth factor, alpha [K08774]
* ARAF (138261032): A-Raf proto-oncogene serine/threonine-protein kinase [K08845; EC 2.7.11.1]
* AREG (138296382): amphiregulin [K09782]
* 138296372: epiregulin [K09784]
* RASGRF2 (138285068): Ras-specific guanine nucleotide-releasing factor 2 [K12326]
* RASGRP2 (138259977): RAS guanyl-releasing protein 2 [K12361]
* RASGRP3 (138295998): RAS guanyl-releasing protein 3 [K12362]
* NTF4 (138246347): neurotrophin 4 [K12457]
* TGFB1 (138259660): transforming growth factor beta-1 [K13375]
* 138259406: transforming growth factor beta-2 [K13376]
* TGFB2 (138295523): transforming growth factor beta-2 [K13376]
* TGFB3 (138260191): transforming growth factor beta-3 [K13377]
* 138246388: insulin-like growth factor 2 [K13769]
* IGF2 (138284429): insulin-like growth factor 2 [K13769]
* 138246151: cytosolic phospholipase A2 gamma-like isoform X1 [K16342; EC 3.1.1.4]
* PLA2G4F (138260358): cytosolic phospholipase A2 zeta [K16342; EC 3.1.1.4]
* PLA2G4A (138293024): cytosolic phospholipase A2 [K16342; EC 3.1.1.4]
* RPS6KA4 (138259411): ribosomal protein S6 kinase alpha-4 [K16510; EC 2.7.11.1]
* PGF (138260207): placenta growth factor [K16859]
* NFATC3 (138267344): nuclear factor of activated T-cells, cytoplasmic 3 [K17333]
* PDGFB (138292599): platelet-derived growth factor subunit B [K17386]
* DUSP3 (138299503): dual specificity protein phosphatase 3 [K17614; EC 3.1.3.16, 3.1.3.48]
* PTPN5 (138284337): tyrosine-protein phosphatase non-receptor type 5 [K18018; EC 3.1.3.48]
* PTPN7 (138300068): tyrosine-protein phosphatase non-receptor type 7 [K18019; EC 3.1.3.48]
* FGF1 (138304549): fibroblast growth factor 1 [K18496]
* FGF2 (138301959): fibroblast growth factor 2 [K18497]
* PRKCB (138261074): classical protein kinase C beta type [K19662; EC 2.7.11.13]
* PRKCG (138246251): classical protein kinase C gamma type [K19663; EC 2.7.11.13]
* 138259402: dual specificity protein phosphatase 10 [K20216; EC 3.1.3.16, 3.1.3.48]
* DUSP10 (138295509): dual specificity protein phosphatase 10 [K20216; EC 3.1.3.16, 3.1.3.48]
* DUSP1 (138304513): dual specificity protein phosphatase 1 [K21278; EC 3.1.3.16, 3.1.3.48]
* DUSP6 (138287876): dual specificity protein phosphatase 6 [K21946; EC 3.1.3.16, 3.1.3.48]
* FGF23 (138287715): fibroblast growth factor 23 [K22428]
* 138247399: fibroblast growth factor 21 [K22429]
* FGF19 (138285958): fibroblast growth factor 19 [K22603]
* NRTN (138267876): neurturin [K25414]
* ARTN (138287408): artemin [K25415]
